Organism: Homo sapiens
Modification: phosphorylation
Evidence: text mining, prediction, high-throughput screens or automatic expansion of pathway diagrams; not curated as such by hand; the effect may be indirect

Proteins and sites reported downstream:
- RPTOR: Ser791 [Sparser; PMID 31968178]

Upstream protein: PTGDR
Protein name: Prostaglandin D2 receptor